Vesicle trafficking > post-Golgi trafficking > vesicle tethering > GARP/EARP complexes
Chenopodium quinoa, MapMan bin assignment (PLAZA 5.0)

Identifier: 22.3.4.8
Parent bin: Vesicle trafficking > post-Golgi trafficking > vesicle tethering
Child terms with annotated genes: Vesicle trafficking > post-Golgi trafficking > vesicle tethering > GARP/EARP complexes > component VPS51/UNH (2); Vesicle trafficking > post-Golgi trafficking > vesicle tethering > GARP/EARP complexes > component VPS52/POK (2); Vesicle trafficking > post-Golgi trafficking > vesicle tethering > GARP/EARP complexes > component VPS53/HIT1 (2); Vesicle trafficking > post-Golgi trafficking > vesicle tethering > GARP/EARP complexes > GARP-specific component VPS54 (2); Vesicle trafficking > post-Golgi trafficking > vesicle tethering > GARP/EARP complexes > EARP-specific component Syndetin-like (2)

Vesicle trafficking > post-Golgi trafficking > vesicle tethering > GARP/EARP complexes > component VPS51/UNH (2):
LOC110733046 LOC110734299

Vesicle trafficking > post-Golgi trafficking > vesicle tethering > GARP/EARP complexes > component VPS52/POK (2):
- LOC110734327 (vacuolar protein sorting-associated protein 52 A-like)
- LOC110733076 (vacuolar protein sorting-associated protein 52 A-like)

Vesicle trafficking > post-Golgi trafficking > vesicle tethering > GARP/EARP complexes > component VPS53/HIT1 (2):
AUR62022296, LOC110699569

Vesicle trafficking > post-Golgi trafficking > vesicle tethering > GARP/EARP complexes > GARP-specific component VPS54 (2):
- AUR62028144
- LOC110726961 (vacuolar protein sorting-associated protein 54, chloroplastic-like)

Vesicle trafficking > post-Golgi trafficking > vesicle tethering > GARP/EARP complexes > EARP-specific component Syndetin-like (2):
- AUR62041305
- LOC110699693 (syndetin-like)
